Fatty acid biosynthesis in Lacicoccus alkaliphilus DSM 16010

Class: Lipid metabolism. Proteins placed by automatic annotation (unreviewed entries).

Member: beta-ketoacyl-[acyl-carrier-protein] synthase III (EC 2.3.1.180); branched-chain beta-ketoacyl-[acyl-carrier-protein] synthase (EC 2.3.1.300). Genes: fabH (SAMN02745189_01598, A0A1M7G6N3)
  malonyl-[ACP] + acetyl-CoA + H(+) = 3-oxobutanoyl-[ACP] + CO2 + CoA [RHEA:12080]
  2-methylpropanoyl-CoA + malonyl-[ACP] + H(+) = 4-methyl-3-oxopentanoyl-[ACP] + CO2 + CoA [RHEA:42268]
  3-methylbutanoyl-CoA + malonyl-[ACP] + H(+) = 5-methyl-3-oxohexanoyl-[ACP] + CO2 + CoA [RHEA:42272]
  (2S)-2-methylbutanoyl-CoA + malonyl-[ACP] + H(+) = (4S)-4-methyl-3-oxohexanoyl-[ACP] + CO2 + CoA [RHEA:42276]
Member: 3-oxoacyl-[acyl-carrier-protein] reductase (EC 1.1.1.100). Genes: SAMN02745189_00718 (A0A1M7C927)
  a (3R)-hydroxyacyl-[ACP] + NADP(+) = a 3-oxoacyl-[ACP] + NADPH + H(+) [RHEA:17397]
Member: beta-ketoacyl-[acyl-carrier-protein] synthase I (EC 2.3.1.41); beta-ketoacyl-[acyl-carrier-protein] synthase II (EC 2.3.1.179). Genes: SAMN02745189_01597 (A0A1M7G6W8), SAMN02745189_01919 (A0A1M7HN11)
  a fatty acyl-[ACP] + malonyl-[ACP] + H(+) = a 3-oxoacyl-[ACP] + holo-[ACP] + CO2 [RHEA:22836]
  (9Z)-hexadecenoyl-[ACP] + malonyl-[ACP] + H(+) = 3-oxo-(11Z)-octadecenoyl-[ACP] + holo-[ACP] + CO2 [RHEA:55040]
Member: [acyl-carrier-protein] S-malonyltransferase (EC 2.3.1.39). Genes: SAMN02745189_00719 (A0A1M7CA85)
  holo-[ACP] + malonyl-CoA = malonyl-[ACP] + CoA [RHEA:41792]
Other members. Genes: SAMN02745189_00444 (A0A1M7BGC1), acpP (SAMN02745189_00717, A0A1M7C986), SAMN02745189_01783 (A0A1M7H473)
